# Biosynthesis of various plant secondary metabolites - Pseudomonas anuradhapurensis
KEGG pathway panh00999
Organism: Pseudomonas anuradhapurensis (Prokaryotes > Bacteria > other Gammaproteobacteria > Pseudomonas)
The steps and any description are KEGG's general ones. This genome's genes are matched to them by orthology.
Class: Metabolism > Biosynthesis of other secondary metabolites

Reactions:
L-Methionine => S-Adenosyl-L-methionine. Orthophosphate + Diphosphate + S-Adenosyl-L-methionine <=> ATP + L-Methionine + H2O (R00177, EC 2.5.1.6). Catalysed by S-adenosylmethionine synthetase: metK (HU763_022260).
cis-beta-D-Glucosyl-2-hydroxycinnamate => cis-2-Hydroxycinnamate. cis-beta-D-Glucosyl-2-hydroxycinnamate + H2O <=> cis-2-Hydroxycinnamate + D-Glucose (R04998, EC 3.2.1.21). Catalysed by beta-glucosidase: bglX (HU763_019550).
3-Dehydroshikimate => 3,5-Dehydroshikimate. 3-Dehydroshikimate + NADP+ <=> 3,5-Dehydroshikimate + NADPH + H+ (R12885, EC 1.1.1.25). Catalysed by shikimate dehydrogenase: aroE (HU763_000170), aroE (HU763_014180).
